Pyruvate metabolism - Hyphomonadaceae bacterium UKL13-1
KEGG pathway hbc00620
Organism: Hyphomonadaceae bacterium UKL13-1 (Prokaryotes > Bacteria > Alphaproteobacteria > unclassified Hyphomonadaceae)
Projected from a reference pathway through KEGG orthologs, so not all of it need apply to this organism.
Class: Metabolism > Carbohydrate metabolism

## Pyruvate oxidation, pyruvate => acetyl-CoA (module M00307, complete in this genome)
1. Pyruvate + Thiamin diphosphate => 2-(alpha-Hydroxyethyl)thiamine diphosphate. Pyruvate + Thiamin diphosphate <=> 2-(alpha-Hydroxyethyl)thiamine diphosphate + CO2 (R00014, EC 1.2.4.1). Catalysed by pyruvate dehydrogenase E1 component subunit alpha: AEM38_08010; pyruvate dehydrogenase E1 component subunit beta: AEM38_08000; pyruvate dehydrogenase E1 component: AEM38_06620.
2. 2-(alpha-Hydroxyethyl)thiamine diphosphate + Enzyme N6-(lipoyl)lysine <=> [Dihydrolipoyllysine-residue acetyltransferase] S-acetyldihydrolipoyllysine + Thiamin diphosphate (R03270, EC 1.2.4.1). Catalysed by pyruvate dehydrogenase E1 component subunit alpha: AEM38_08010; pyruvate dehydrogenase E1 component subunit beta: AEM38_08000; pyruvate dehydrogenase E1 component: AEM38_06620.
3. [Dihydrolipoyllysine-residue acetyltransferase] S-acetyldihydrolipoyllysine <=> Acetyl-CoA + Enzyme N6-(dihydrolipoyl)lysine. Acetyl-CoA + Enzyme N6-(dihydrolipoyl)lysine <=> CoA + [Dihydrolipoyllysine-residue acetyltransferase] S-acetyldihydrolipoyllysine (R02569, EC 2.3.1.12). Catalysed by pyruvate dehydrogenase E2 component (dihydrolipoyllysine-residue acetyltransferase): AEM38_07995.
* Alternative to steps 1-3: Pyruvate => Acetyl-CoA. Pyruvate + CoA + NAD+ <=> Acetyl-CoA + CO2 + NADH + H+ (R00209, EC 1.2.1.104). Catalysed by pyruvate dehydrogenase E1 component subunit alpha: AEM38_08010; pyruvate dehydrogenase E1 component subunit beta: AEM38_08000; pyruvate dehydrogenase E1 component: AEM38_06620; dihydrolipoyl dehydrogenase: AEM38_07975, AEM38_12815; pyruvate dehydrogenase E2 component (dihydrolipoyllysine-residue acetyltransferase): AEM38_07995.
4. Enzyme N6-(dihydrolipoyl)lysine <=> Enzyme N6-(lipoyl)lysine. Enzyme N6-(dihydrolipoyl)lysine + NAD+ <=> Enzyme N6-(lipoyl)lysine + NADH + H+ (R07618, EC 1.8.1.4). Catalysed by dihydrolipoyl dehydrogenase: AEM38_07975, AEM38_12815.

## CAM (Crassulacean acid metabolism), dark (module M00168, complete in this genome)
1. Phosphoenolpyruvate + CO2 => Oxaloacetate. Orthophosphate + Oxaloacetate <=> H2O + Phosphoenolpyruvate + CO2 (R00345, EC 4.1.1.31). Catalysed by phosphoenolpyruvate carboxylase: AEM38_14750.
2. Oxaloacetate <=> (S)-Malate. (S)-Malate + NAD+ <=> Oxaloacetate + NADH + H+ (R00342, EC 1.1.1.37). Catalysed by malate dehydrogenase: AEM38_13310.

## CAM (Crassulacean acid metabolism), light (module M00169, complete in this genome)
1. (S)-Malate <=> Pyruvate + CO2. (S)-Malate + NADP+ <=> Pyruvate + CO2 + NADPH + H+ (R00216, EC 1.1.1.40). Catalysed by malate dehydrogenase (oxaloacetate-decarboxylating)(NADP+): AEM38_14460.
2. Pyruvate <=> Phosphoenolpyruvate. ATP + Pyruvate + Orthophosphate <=> AMP + Phosphoenolpyruvate + Diphosphate (R00206, EC 2.7.9.1). Catalysed by pyruvate, orthophosphate dikinase: AEM38_08770.

## Further reactions
* Acetate <=> Acetyl adenylate. ATP + Acetate <=> Diphosphate + Acetyl adenylate (R00316, EC 6.2.1.1). Catalysed by acetyl-CoA synthetase: AEM38_06525.
* Acetyl adenylate <=> Acetyl-CoA. Acetyl adenylate + CoA <=> AMP + Acetyl-CoA (R00236, EC 6.2.1.1). Catalysed by acetyl-CoA synthetase: AEM38_06525.
* Acetyl-CoA => Acetoacetyl-CoA. 2 Acetyl-CoA <=> CoA + Acetoacetyl-CoA (R00238, EC 2.3.1.9). Catalysed by acetyl-CoA C-acetyltransferase: AEM38_06130, AEM38_00220, AEM38_02090, AEM38_00155, AEM38_14275, AEM38_04075, AEM38_08325.
* Acetyl-CoA => Malonyl-CoA. ATP + Acetyl-CoA + HCO3- <=> ADP + Orthophosphate + Malonyl-CoA (R00742, EC 6.4.1.2). Catalysed by acetyl-CoA carboxylase, biotin carboxylase subunit: AEM38_07815; acetyl-CoA carboxylase carboxyl transferase subunit alpha: AEM38_01420; acetyl-CoA carboxylase carboxyl transferase subunit beta: AEM38_00135; acetyl-CoA carboxylase biotin carboxyl carrier protein: AEM38_07810.
* Acetyl-CoA => alpha-Isopropylmalate. alpha-Isopropylmalate + CoA <=> Acetyl-CoA + 3-Methyl-2-oxobutanoic acid + H2O (R01213, EC 2.3.3.13). Catalysed by 2-isopropylmalate synthase: AEM38_09110.
* (S)-Malate <=> Fumarate. (S)-Malate <=> Fumarate + H2O (R01082, EC 4.2.1.2). Catalysed by fumarate hydratase, class II: fumC (AEM38_04520).
* (S)-Lactate => Pyruvate. (S)-Lactate + 2 Ferricytochrome c <=> Pyruvate + 2 Ferrocytochrome c + 2 H+ (R00196, EC 1.1.2.3). Catalysed by L-lactate dehydrogenase (cytochrome): lldD (AEM38_08740).
* Acetaldehyde <=> Acetate. Acetaldehyde + NAD+ + H2O <=> Acetate + NADH + H+ (R00710, EC 1.2.1.3). Catalysed by aldehyde dehydrogenase (NAD+): AEM38_01470.
* Ethanol <=> Acetaldehyde. Ethanol + NAD+ <=> Acetaldehyde + NADH + H+ (R00754, EC 1.1.1.1). Catalysed by alcohol dehydrogenase, propanol-preferring: AEM38_13685.
* (R)-S-Lactoylglutathione => (R)-Lactate. (R)-S-Lactoylglutathione + H2O <=> Glutathione + (R)-Lactate (R01736, EC 3.1.2.6). Catalysed by hydroxyacylglutathione hydrolase: AEM38_04375, AEM38_02065.
* (R)-S-Lactoylglutathione <=> Methylglyoxal. (R)-S-Lactoylglutathione <=> Glutathione + Methylglyoxal (R02530, EC 4.4.1.5). Catalysed by lactoylglutathione lyase: AEM38_13505.

## Compounds on the reference map, across all species
Pyruvate; Acetyl-CoA; Acetate; Oxaloacetate; Succinate; Formate; Thiamin diphosphate; Phosphoenolpyruvate; Malonyl-CoA; Acetaldehyde; Fumarate; (S)-Malate; (S)-Lactate; Acetyl phosphate; (R)-Lactate; Acetoacetyl-CoA; (S)-Lactaldehyde; Ethanol; Methylglyoxal; (R)-Lactaldehyde; (R)-2-Hydroxybutane-1,2,4-tricarboxylate; (R)-2-Ethylmalate; alpha-Isopropylmalate; Acetylenedicarboxylate; (R)-S-Lactoylglutathione; 2-Hydroxyethylenedicarboxylate; 2-(alpha-Hydroxyethyl)thiamine diphosphate; Acetyl adenylate; 2-Propylmalate; Enzyme N6-(lipoyl)lysine; Enzyme N6-(dihydrolipoyl)lysine; [Dihydrolipoyllysine-residue acetyltransferase] S-acetyldihydrolipoyllysine

## Modules complete in this genome
* CAM (Crassulacean acid metabolism), dark (M00168)
* Pyruvate oxidation, pyruvate => acetyl-CoA (M00307)
* CAM (Crassulacean acid metabolism), light (M00169)

## Related pathways
* Glycolysis / Gluconeogenesis; Citrate cycle (TCA cycle); Fatty acid biosynthesis; Alanine, aspartate and glutamate metabolism; Glycine, serine and threonine metabolism; Valine, leucine and isoleucine biosynthesis; Lysine biosynthesis; Glyoxylate and dicarboxylate metabolism; Propanoate metabolism; Butanoate metabolism; Nicotinate and nicotinamide metabolism
